Protein biosynthesis > mRNA quality control > NMD Nonsense-Mediated Decay > effector protein (UPF1)
Eragrostis curvula, MapMan bin assignment (PLAZA 5.0)

Identifier: 17.3.2.3
Parent bin: Protein biosynthesis > mRNA quality control > NMD Nonsense-Mediated Decay

Genes assigned to this bin (1):
- EJB05_12467
